Organism: Callithrix jacchus

Receptors in cell-cell communication lists:
1. ADGRA2: listed by ConnectomeDB2025; inferred from the human pair; PMID 28289266, 30304675
2. FZD1: listed by ConnectomeDB2025; inferred from the human pair; PMID 28733458
3. FZD10: listed by ConnectomeDB2025; inferred from the human pair; PMID 18567805
4. FZD4: listed by ConnectomeDB2025; inferred from the human pair; PMID 27458145, 30304675
5. FZD5: listed by ConnectomeDB2025; inferred from the human pair; PMID 12857724, 18230341, 28733458
6. FZD6: listed by ConnectomeDB2025; inferred from the human pair; PMID 24873871
7. FZD7: listed by ConnectomeDB2025; inferred from the human pair; PMID 28733458, 36420144
8. FZD8: listed by ConnectomeDB2025; inferred from the human pair; PMID 28733458, 30304675
9. FZD9: listed by ConnectomeDB2025; inferred from the human pair; PMID 15705594
10. LRP5: listed by ConnectomeDB2025; inferred from the human pair; PMID 30304675
11. LRP6: listed by ConnectomeDB2025; inferred from the human pair; PMID 12857724, 20713706, 30304675
12. RECK: listed by ConnectomeDB2025; inferred from the human pair; PMID 30304675

Ligand: WNT7A
Protein name: Protein Wnt-7a